Carbohydrate metabolism > sucrose metabolism > translocation
Avicennia marina, MapMan bin assignment (PLAZA 5.0)

Identifier: 3.1.3
Parent bin: Carbohydrate metabolism > sucrose metabolism
Child terms with annotated genes: Carbohydrate metabolism > sucrose metabolism > translocation > sucrose transporter (1)

Carbohydrate metabolism > sucrose metabolism > translocation > sucrose transporter (1):
MSTRG.686
